L-phenylalanine degradation in Exidia glandulosa HHB12029

Class: Amino-acid degradation. Proteins placed by automatic annotation (unreviewed entries).

Other members. Genes: EXIGLDRAFT_626466 (A0A165CPL3), EXIGLDRAFT_839383 (A0A165F323)
